Organism: Cicer arietinum
Source: PlantRegMap
Method: promoter motif matches that lie in conserved elements or pass the FunTFBS conservation filter

Targets with a functional binding site (FunTFBS) (44):
LOC101510141, LOC101505052, LOC101500285, LOC101503495, LOC101498309, LOC101489622, LOC101505861, LOC101509043, LOC101514664, LOC101496448, LOC101505372, LOC101495200, LOC101498857, LOC101508626, TRNAV-AAC, LOC101502114, LOC101493737, LOC101509273, LOC101498670, LOC101498782, LOC101505184, LOC101491026, LOC101504955, LOC101512334, LOC101505784,
LOC101502086, LOC101488735, LOC101507589, LOC101509675, LOC101504371, LOC101489262, LOC101503574, LOC101508472, LOC101504950, LOC101509349, LOC101492045, LOC101497418, LOC101503433, LOC101506427, LOC101514944, LOC101511630, LOC101494895, LOC101500288, LOC101490667

Targets with a motif in a conserved element (220):
CiarC_r003 LOC101488321 LOC101488332 LOC101488345 LOC101488363 LOC101488390 LOC101488415 LOC101488675 LOC101488815 LOC101489173 LOC101489438 LOC101489635 LOC101489728 LOC101490298 LOC101490427 LOC101490739 LOC101490765 LOC101490835 LOC101491063 LOC101491099 LOC101491279 LOC101491767 LOC101491865 LOC101492297 LOC101492397
LOC101492520 LOC101492638 LOC101493009 LOC101493480 LOC101493494 LOC101493587 LOC101494077 LOC101494223 LOC101494293 LOC101494323 LOC101494451 LOC101494897 LOC101495204 LOC101495214 LOC101495225 LOC101495248 LOC101495407 LOC101495543 LOC101495778 LOC101495845 LOC101495970 LOC101496193 LOC101496235 LOC101496365 LOC101496548
LOC101496721 LOC101496781 LOC101496979 LOC101497037 LOC101497074 LOC101497273 LOC101497382 LOC101497422 LOC101497655 LOC101497702 LOC101498088 LOC101498199 LOC101498430 LOC101498465 LOC101498512 LOC101498580 LOC101499031 LOC101499173 LOC101499293 LOC101499395 LOC101499756 LOC101499883 LOC101500014 LOC101500032 LOC101500159
LOC101500312 LOC101500386 LOC101500401 LOC101500550 LOC101501091 LOC101501132 LOC101501247 LOC101501447 LOC101501738 LOC101501834 LOC101501996 LOC101502133 LOC101502150 LOC101502158 LOC101502469 LOC101502779 LOC101502936 LOC101503142 LOC101503190 LOC101503493 LOC101503778 LOC101503835 LOC101503987 LOC101504090 LOC101504405
LOC101504522 LOC101504639 LOC101504689 LOC101504716 LOC101504786 LOC101504791 LOC101505116 LOC101505220 LOC101505234 LOC101505470 LOC101505552 LOC101505624 LOC101505626 LOC101505640 LOC101505687 LOC101505910 LOC101506401 LOC101506546 LOC101506594 LOC101506676 LOC101506732 LOC101506785 LOC101506851 LOC101506999 LOC101507321
LOC101507368 LOC101507486 LOC101507526 LOC101507566 LOC101507601 LOC101507624 LOC101507722 LOC101507787 LOC101507887 LOC101508027 LOC101508450 LOC101508530 LOC101508680 LOC101508721 LOC101508795 LOC101508816 LOC101509093 LOC101509201 LOC101509445 LOC101509484 LOC101509972 LOC101510158 LOC101510174 LOC101510188 LOC101510244
LOC101510814 LOC101510958 LOC101511068 LOC101511321 LOC101511490 LOC101511502 LOC101511952 LOC101512075 LOC101512129 LOC101512397 LOC101512669 LOC101512715 LOC101512723 LOC101512930 LOC101513180 LOC101513189 LOC101513260 LOC101513267 LOC101513322 LOC101513610 LOC101513661 LOC101513757 LOC101513772 LOC101513941 LOC101514477
LOC101514535 LOC101514827 LOC101514900 LOC101515088 LOC101515512 LOC105851060 LOC105851218 LOC105851231 LOC105851234 LOC105851250 LOC105851350 LOC105851429 LOC105851451 LOC105851634 LOC105851647 LOC105851696 LOC105851863 LOC105851902 LOC105852014 LOC105852146 LOC105852213 LOC105852280 LOC105852294 LOC105852466 LOC105852478
LOC105852666 LOC105852764 LOC105852840 LOC105852952 LOC105852954 LOC105852955 ndhJ psbC rpoC1 rps12 TRNAA-AGC TRNAA-CGC TRNAA-UGC TRNAD-GUC TRNAE-CUC TRNAE-UUC TRNAI-UAU TRNAL-AAG TRNAP-AGG TRNAP-UGG

Regulon: LOC101497215 targets
